# Bacteroides fragilis NCTC 9343

Carbohydrate-active enzymes of this genome, by CAZy family (locus or protein name [GenBank protein]).
Taxonomy ID: 272559
Lineage: cellular organisms; Bacteria; Pseudomonadati; FCB group; Bacteroidota/Chlorobiota group; Bacteroidota; Bacteroidia; Bacteroidales; Bacteroidaceae; Bacteroides; Bacteroides fragilis
Glycoside Hydrolases (GH) in 148 proteins; GlycosylTransferases (GT) in 88 proteins; Polysaccharide Lyases (PL) in 3 proteins; Carbohydrate Esterases (CE) in 6 proteins; Carbohydrate-Binding Modules (CBM) in 20 proteins

GH2 (13): BF0029 [CAH05808.1]; BF0157 [CAH05935.1]; BF0280 [CAH06055.1]; BF0284 [CAH06059.1]; β-glucuronidase (BfGUS (mL1); BF0328) [CAH06099.1]; BF0665 [CAH06410.1]; BF0851 [CAH06594.1]; BF0856 [CAH06599.1]; BF1672 [CAH07372.1]; BF1810 (BmnA) [CAH07509.1]; BF1815 [CAH07514.1]; BF3084 [CAH08779.1]; BF3205 [CAH08900.1]
GH2+CBM32 (2): BF0573 [CAH06327.1]; BF1946 [CAH07644.1]
GH3 (10): BF0278 [CAH06053.1]; BF0339 [CAH06110.1]; BF0516 [CAH06271.1]; BF0517 [CAH06272.1]; BF0758 [CAH06504.1]; BF0766 [CAH06512.1]; BF0860 [CAH06603.1]; BF2900 [CAH08594.1]; BF2905 [CAH08599.1]; BF4170 (BglX) [CAH09843.1]
GH13 (4): BF2339 [CAH08035.1]; BF3048 [CAH08743.1]; BF3100 [CAH08795.1]; BF3134 [CAH08829.1]
GH16 (6): BF0629 [CAH06377.1]; BF1598 [CAH07299.1]; BF3114 [CAH08809.1]; O-glycan endo-β-1,4-galactosidase (BF4058) [CAH09732.1]; O-glycan endo-β-1,4-galactosidase (BF4060) [CAH09734.1]; BF4139 [CAH09812.1]
GH18 (2): BF1312 [CAH07029.1]; BF3414 [CAH09105.1]
GH20 (12): BF0329 [CAH06100.1]; BF0669 [CAH06414.1]; BF0953 [CAH06695.1]; BF1807 (NahA) [CAH07506.1]; BF1811 (NahB) [CAH07510.1]; BF1813 (NahC) [CAH07512.1]; BF2193 [CAH07887.1]; BF3085 [CAH08780.1]; BF3088 [CAH08783.1]; β-N-acetylhexosaminidase (BF3095; BF9343_3009) [CAH08790.1]; BF3611 [CAH09292.1]; BF4059 [CAH09733.1]
GH23 (2): BF3036 [CAH08731.1]; BF3370 [CAH09061.1]
GH23+CBM50 (1): BF0693 [CAH06438.1]
GH25 (1): BF2936 [CAH08631.1]
GH26 (2): BF0764 [CAH06510.1]; exo-β-1,4-mannanase (mannobiose-producing) (ManA;BfMan26;BF0771) [CAH06517.1]
GH27 (2): BF1418 [CAH07128.1]; BF4189 / BF9343_4081 [CAH09862.1]
GH27+CBM35 (1): BF0227 [CAH06003.1]
GH29 (9): α-L-fucosidase (BF0028) [CAH05807.1]; BF0664 [CAH06409.1]; BF0804 [CAH06548.1]; α-L-fucosidase (BF0810) [CAH06554.1]; BF1796 (partial) [CAH07495.1]; BF3083 [CAH08778.1]; BF3201 [CAH08896.1]; α-L-fucosidase (BF3242) [CAH08937.1]; α-1,3-L-fucosidase (BF3591) [CAH09273.1]
GH30 (1): BF1510 [CAH07216.1]
GH31 (3): BF0499 [CAH06255.1]; BF1196 [CAH06918.1]; BF1332 [CAH07048.1]
GH31+CBM32 (1): BF1059 [CAH06794.1]
GH32 (2): BF3177 (Scrl) [CAH08872.1]; BF4327 [CAH09994.1]
GH33 (1): BF3709 [CAH09389.1]
GH35 (3): BF0574 [CAH06328.1]; BF3793 [CAH09473.1]; BF4061 [CAH09735.1]
GH35+CBM32 (1): BF3667 [CAH09349.1]
GH36 (3): BF0233 [CAH06009.1]; BF0498 [CAH06254.1]; BF0803 [CAH06547.1]
GH38 (1): BF0287 [CAH06062.1]
GH43 (7): BF0277 [CAH06052.1]; BF0283 [CAH06058.1]; BF0292 [CAH06067.1]; BF0303 [CAH06076.1]; BF1198 [CAH06920.1]; BF3561 [CAH09249.1]; BF4166 [CAH09839.1]
GH43+CBM6 (1): BF0302 [CAH06075.1]
GH43+CBM91 (1): BF0575 [CAH06329.1]
GH51+GH120 (1): BF2899 [CAH08593.1]
GH57 (1): BF0921 [CAH06663.1]
GH65 (1): BF3149 [CAH08844.1]
GH73+CBM50+CBM50 (1): BF1428 [CAH07137.1]
GH76 (3): BF0279 [CAH06054.1]; BF0295 [CAH06068.1]; BF3308 [CAH09003.1]
GH78 (2): BF0318 [CAH06089.1]; BF0546 [CAH06301.1]
GH84 (1): BF3796 [CAH09476.1]
GH88 (1): BF0331 [CAH06102.1]
GH89 (1): α-N-acetylglucosaminidase (BF0603) [CAH06355.1]
GH92 (8): BF0298 [CAH06071.1]; BF0659 [CAH06404.1]; BF0682 [CAH06427.1]; BF0683 [CAH06428.1]; BF0686 [CAH06431.1]; BF1814 [CAH07513.1]; BF3236 [CAH08931.1]; BF3657 [CAH09339.1]
GH95 (3): BF0570 [CAH06324.1]; BF0855 [CAH06598.1]; BF4255 [CAH09926.1]
GH97 (4): BF1158 (SusB) [CAH06880.1]; BF1307 [CAH07024.1]; BF3302 [CAH08997.1]; BF3763 [CAH09443.1]
GH109 (2): BF0874 [CAH06617.1]; BF0853 [CAH06596.1]
GH110 (2): α-1,3-galactosidase (GlaA; BfGal110A; BF4251) [CAJ33350.1]; α-1,3-galactosidase (GlaB; FragA; BfGal; BfGal110B; BF0845) [CAJ33351.1]
GH115 (1): BF0539 [CAH06294.1]
GH123 (1): BF4033 [CAH09708.1]
GH127 (3): BF9343_4066 [CAH09847.1]; BF9343_0308 [CAH06087.1]; BF9343_4076 [CAH09857.1]
GH130 (2): β-1,4-mannosylglucose phosphorylase (MGP;BF0772) [CAH06518.1]; BF9343_1252 [CAH07033.1]
GH142 (1): BF9343_3218 [CAH08999.1]
GH144 (2): BF9343_4059 [CAH09840.1]; BF9343_0330 [CAH06109.1]
GH154 (1): BF9343_0319 [CAH06098.1]
GH159 (1): BF9343_3421 [CAH09202.1]
GH171 (2): BF9343_0362 (BF0371) [CAH06141.1]; BF9343_0369 (BF0379) [CAH06148.1]
GH172 (2): BF9343_4210 [CAH09991.1]; BF9343_3982 [CAH09763.1]
GH181 (1): BF9343_2851 [CAH08632.1]
GH182 (1): BF9343_4174 [CAH09955.1]
GT1 (1): BF3013 [CAH08708.1]
GT2 (37): BF0004 [CAH05783.1]; BF0186 [CAH05963.1]; BF0187 [CAH05964.1]; BF0429 [CAH06192.1]; BF1019 (WcfE) [CAH06757.1]; BF1024 (WcfJ) [CAH06762.1]; BF1152 [CAH06875.1]; BF1371 (WcfN) [CAH07084.1]; UDP-Gal: [CPSA] bactoprenol-PP-AADGal β-1,3-galactosyltransferase (WcfQ;BF1375) [CAH07088.1]; BF1560 [CAH07265.1]; BF1562 [CAH07267.1]; BF1563 [CAH07268.1]; BF1905 (WcfZ) [CAH07603.1]; BF1906 (WcgQ) [CAH07604.1]; BF2048 [CAH07745.1]; BF2051 [CAH07748.1]; BF2056 [CAH07753.1]; BF2058 [CAH07755.1]; BF2059 [CAH07756.1]; BF2597 [CAH08297.1]; BF2599 [CAH08299.1]; BF2795 [CAH08489.1]; BF2796 [CAH08490.1]; BF2797 [CAH08491.1]; BF2801 [CAH08495.1]; BF2964 [CAH08659.1]; BF3262 [CAH08958.1]; BF3454 [CAH09145.1]; BF3457 [CAH09148.1]; BF3458 [CAH09149.1]; BF3459 [CAH09150.1]; BF3625 [CAH09306.1]; BF3684 [CAH09365.1]; BF3685 [CAH09366.1]; BF3687 [CAH09368.1]; BF3815 [CAH09494.1]; GDP-L-Fuc: [O-glycan] glucoside α-1,4-L-fucosyltransferase (BF4306; BF9343_4192) [CAH09973.1]
GT3 (1): BF2742 [CAH08438.1]
GT4 (22): BF0008 [CAH05787.1]; BF0748 [CAH06494.1]; BF0920 [CAH06662.1]; BF1016 (WcfC) [CAH06754.1]; BF1021 (WcfG) [CAH06759.1]; BF1023 (WcfI) [CAH06761.1]; UDP-Gal α-galactosyltransferase (WcfP;BF1374) [CAH07087.1]; BF1908 (WcgR) [CAH07606.1]; BF1912 (WcgV) [CAH07610.1]; BF2052 [CAH07749.1]; BF2593 [CAH08293.1]; BF2594 [CAH08294.1]; BF2595 [CAH08295.1]; BF2804 [CAH08498.1]; BF3235 [CAH08930.1]; BF3455 [CAH09146.1]; BF3826 [CAH09505.1]; BF4200 [CAH09873.1]; BF4299 [CAH09966.1]; BF4301 [CAH09968.1]; BF4305 [CAH09972.1]; BF2807 [CAH08501.1]
GT5 (1): BF0923 (fragment) [CAH06665.1]
GT8 (3): BF0184 [CAH05961.1]; BF1557 [CAH07262.1]; BF4202 [CAH09874.1]
GT10 (2): BF3460 (possible fragment) [CAH09151.1]; BF3816 [CAH09495.1]
GT11 (3): BF1015 (WcfB) [CAH06753.1]; BF1902 (WcfW) [CAH07600.1]; BF3688 [CAH09369.1]
GT19 (1): BF0699 [CAH06444.1]
GT26 (1): BF2808 [CAH08502.1]
GT28 (1): BF0254 (Murg) [CAH06029.1]
GT30 (1): BF4029 (KdtA) [CAH09704.1]
GT35 (1): BF2741 [CAH08437.1]
GT51 (4): BF0495 [CAH06251.1]; BF1350 [CAH07065.1]; BF1958 (MtgA) [CAH07656.1]; BF2276 [CAH07970.1]
GT119 (2): BF9343_3808 (MrdB) [CAH09589.1]; BF9343_0251 (FtsW) [CAH06030.1]
GT122 (2): BF9343_3586 [CAH09367.1]; BF9343_3366 [CAH09147.1]
GT130 (1): BF9343_1485 [CAH07266.1]
GTnc (4): (N-acetylglucoside) β-1,4-glucosyltransferase (BF0614) [CAH06364.1]; BF1603 [CAH07304.1]; BF3689 [CAH09370.1]; (glucoside) β-1,3-N-acetylglucosaminyltransferase (BF9343_0009;BF0009) [CAH05788.1]
PL8 (1): BF1599 [CAH07300.1]
PL33 (1): BF9343_0324 [CAH06103.1]
PLnc (1): BF0747 [CAH06493.1]
CE4 (1): BF0086 [CAH05864.1]
CE9 (2): BF2752 [CAH08447.1]; BF2952 [CAH08647.1]
CE11 (1): BF0828 (LpxC) [CAH06571.1]
CE20 (2): BF9343_3217 [CAH08998.1]; BF9343_1727 (EstS) [CAH07508.1]
CBM6 (1): BF0763 [CAH06509.1]
CBM20+CBM20+GH77 (1): BF3620 [CAH09301.1]
CBM32 (2): BF0663 [CAH06408.1]; BF3579 [CAH09262.1]
CBM48+GH13 (1): BF2338 [CAH08034.1]
CBM66+GH51 (1): BF0317 [CAH06088.1]
CBM93+GH33 (2): sialidase (NanH; BF1806) [CAH07505.1]; BF4051 (Nanh2) [CAH09725.1]
CBM98+CBM48+GH13 (1): BF3143 [CAH08838.1]
CBMnc (1): BF9343_1841 [CAH07622.1]